L-histidine degradation into L-glutamate in Pandoraea nosoerga

Class: Amino-acid degradation. Proteins placed by automatic annotation (unreviewed entries).

Sub-pathway: N-formimidoyl-L-glutamate from L-histidine
Step 1 of 3: histidine ammonia-lyase (EC 4.3.1.3). Genes: hutH (PNO31109_00835, A0A5E4SJU5)
  L-histidine = trans-urocanate + NH4(+) [RHEA:21232]
Step 2 of 3: urocanate hydratase (EC 4.2.1.49). Genes: hutU (PNO31109_00836, A0A5E4SQ52)
  4-imidazolone-5-propanoate = trans-urocanate + H2O [RHEA:13101]
Step 3 of 3: imidazolonepropionase (EC 3.5.2.7). Genes: hutI (PNO31109_00833, A0A5E4SM25)
  4-imidazolone-5-propanoate + H2O = N-formimidoyl-L-glutamate [RHEA:23660]

Sub-pathway: L-glutamate from N-formimidoyl-L-glutamate (hydrolase route)
Step 1 of 1: formimidoylglutamase (EC 3.5.3.8). Genes: hutG (PNO31109_00832, A0A5E4SPZ0), hutG (PNO31109_03771, A0A5E4XB99)
  N-formimidoyl-L-glutamate + H2O = formamide + L-glutamate [RHEA:22492]
